A KEGG organism pathway
Organism: Dechloromonas aquae (Prokaryotes > Bacteria > Betaproteobacteria > Dechloromonas)
Genes are placed on KEGG's reference pathway by orthology. The organism may not use every step.
Only part of this genome's gene assignments is listed here.

Reactions
  Cyclohexane-1-carboxylate => trans-4-Hydroxycyclohexanecarboxylate. Cyclohexane-1-carboxylate + 2 Reduced ferredoxin + Oxygen + 2 H+ <=> trans-4-Hydroxycyclohexanecarboxylate + 2 Oxidized ferredoxin + H2O (R13327, EC 1.14.15.40). Catalysed by ferredoxin, 2Fe-2S: fdx (VX159_08960).
  3-Oxoadipyl-CoA => Succinyl-CoA + Acetyl-CoA. Succinyl-CoA + Acetyl-CoA <=> CoA + 3-Oxoadipyl-CoA (R00829, EC 2.3.1.174). Catalysed by 3-oxoadipyl-CoA thiolase: pcaF (VX159_15065).
  3-Hydroxypimeloyl-CoA => 3-Oxopimeloyl-CoA. 3-Hydroxypimeloyl-CoA + NAD+ <=> 3-Oxopimeloyl-CoA + NADH + H+ (R05305, EC 1.1.1.35). Catalysed by 3-hydroxyacyl-CoA dehydrogenase / enoyl-CoA hydratase / 3-hydroxybutyryl-CoA epimerase: VX159_05765.
  Crotonoyl-CoA => (S)-3-Hydroxybutanoyl-CoA. (S)-3-Hydroxybutanoyl-CoA <=> Crotonoyl-CoA + H2O (R03026, EC 4.2.1.17). Catalysed by 3-hydroxyacyl-CoA dehydrogenase / enoyl-CoA hydratase / 3-hydroxybutyryl-CoA epimerase: VX159_05765.

This pathway is Benzoate degradation - Dechloromonas aquae.
KEGG pathway daj00362
Class: Metabolism > Xenobiotics biodegradation and metabolism
